Carbohydrate metabolism > nucleotide sugar biosynthesis > UDP-N-acetylglucosamine biosynthesis > de novo biosynthesis > glucosamine 6-phosphate N-acetyltransferase
Trifolium pratense, MapMan bin assignment (PLAZA 5.0)

Identifier: 3.13.9.1.2
Parent bin: Carbohydrate metabolism > nucleotide sugar biosynthesis > UDP-N-acetylglucosamine biosynthesis > de novo biosynthesis

Genes assigned to this bin (3):
- TPR.G22495
- TPR.G19517
- TPR.G30027
